MapMan bin: Cell division > DNA replication > initiation > GINS DNA replication fork maintenance complex > component SLD5
Species: Beta vulgaris subsp. vulgaris
Database: MapMan bin assignment (MapMan store resource 534)
Identifier: 13.1.2.5.4
Parent bin: Cell division > DNA replication > initiation > GINS DNA replication fork maintenance complex

Genes assigned to this bin (1):
- bv3_054390_koft
